DTTP biosynthesis in Shimia abyssi

Class: Pyrimidine metabolism. Proteins placed by automatic annotation (unreviewed entries).

Member: thymidylate synthase (FAD) (EC 2.1.1.148). Genes: thyX (CLV88_101220, A0A2P8FJ89)
  dUMP + (6R)-5,10-methylene-5,6,7,8-tetrahydrofolate + NADPH + H(+) = dTMP + (6S)-5,6,7,8-tetrahydrofolate + NADP(+) [RHEA:29043]
